Methylglyoxal degradation in Paracidovorax valerianellae

Class: Secondary metabolite metabolism. Proteins placed by automatic annotation (unreviewed entries).

Sub-pathway: (R)-lactate from methylglyoxal
Step 1 of 2: lactoylglutathione lyase (EC 4.4.1.5). Genes: SAMN05192589_1016 (A0A1G6HWY6)
  (R)-S-lactoylglutathione = methylglyoxal + glutathione [RHEA:19069]
Step 2 of 2: hydroxyacylglutathione hydrolase (EC 3.1.2.6). Genes: gloB (SAMN05192589_101236, A0A1G6ITG9)
  an S-(2-hydroxyacyl)glutathione + H2O = a 2-hydroxy carboxylate + glutathione + H(+) [RHEA:21864]
